Protein glycosylation in Micromonospora craterilacus

Class: Protein modification. Proteins placed by automatic annotation (unreviewed entries).

Other members. Genes: C1I95_15455 (A0A2W2DZZ4), C1I95_16520 (A0A2W2ETS1)
